# Protein modification > phosphorylation > protein tyrosine phosphatase (PTP) superfamily > classical PTP phosphatase

Organism: Schrenkiella parvula
Source: MapMan bin assignment (PLAZA 5.0)

Genes assigned to this bin (2):
- Sp5g26920
- SpUn0020_0060

Identifier: 18.4.24.1
Parent bin: Protein modification > phosphorylation > protein tyrosine phosphatase (PTP) superfamily
